Type III secretion system in Promethearchaeota archaeon bin132

Genome GCA_020343655.1 (Asgardarchaeota); 1 of 37 orthologous groups present.

- YopM, Type III secretion system effector YopM, contains leucine-rich repeats (COG4886): JSV23_01025 (UCD01637.1, 577 aa), JSV23_02265 (UCD01865.1, 328 aa), JSV23_07795 (UCD00781.1, 419 aa), JSV23_08640 (UCD00938.1, 345 aa), JSV23_10085 (UCD01216.1, 450 aa), JSV23_10345 (UCD01265.1, 480 aa), JSV23_10905 (UCD01367.1, 496 aa), JSV23_11135 (UCD01411.1, 129 aa)
Not found in this genome: FlgN (COG3418), MltE (COG0741), LcrH (COG6021), LcrQ (COG6030), SctA (COG6009), SctB (COG6010), SctD (COG6011), SctE (COG5613), SctF (COG6012), SctG (COG3126), SctI (COG6013), SctJ (COG4669), SctK (COG6014), SctL (COG1317), SctN (COG1157), SctO (COG6015), SctP (COG6016), SctQ (COG1886), SctR (COG4790), SctS (COG4794), SctT (COG4791), SctU (COG4792), SctV (COG4789), SctW (COG6017), SycN (COG6023), TyeA (COG6024), YlqH (COG2257), YopE (COG6025), YopH (COG5599), YopP (COG6026), YopR (COG6028), YopT (COG6029), YscB (COG6020), YscE (COG6019), YscG (COG6018), YscX (COG6022)
